# Photosynthesis > photophosphorylation > photosystem I > LHC-I complex > component LHCa1

Organism: Magnolia biondii
Source: MapMan bin assignment (PLAZA 5.0)

Genes assigned to this bin (2):
- MBI07_g32450_MAGBIO
- MBI07_g43743_MAGBIO

Identifier: 1.1.4.1.1
Parent bin: Photosynthesis > photophosphorylation > photosystem I > LHC-I complex
